AGORA2 Actinomyces europaeus UMB0652 ERR1203664 17957 1 76 1: Purine synthesis
Organism: Actinomyces europaeus UMB0652 ERR1203664 17957 1 76 1
11 reactions and 11 genes.

reaction | equation | compartment | EC | gene rule | PMID
adenylsuccinate lyase | N6-(1,2-Dicarboxyethyl)-AMP <-> AMP + Fumarate | cytosol | 4.3.2.2 | CJ185_RS06185 | -
adenylosuccinate lyase | (S)-2-[5-Amino-1-(5-phospho-D-ribosyl)imidazole-4-carboxamido]succinate <-> 5-Amino-1-(5-Phospho-D-ribosyl)imidazole-4-carboxamide + Fumarate | cytosol | 4.3.2.2 | CJ185_RS06185 | -
Phosphoribosylaminoimidazolecarboxamide Formyltransferase | 10-Formyltetrahydrofolate + 5-Amino-1-(5-Phospho-D-ribosyl)imidazole-4-carboxamide <-> 5-Formamido-1-(5-phospho-D-ribosyl)imidazole-4-carboxamide + 5,6,7,8-Tetrahydrofolate | cytosol | 2.1.2.3 | CJ185_RS07365 and CJ185_RS07365 | -
IMP Cyclohydrolase | H2O + IMP <-> 5-Formamido-1-(5-phospho-D-ribosyl)imidazole-4-carboxamide | cytosol | 2.1.2.3, 3.5.4.10 | CJ185_RS07365 and CJ185_RS07365 | -
Glutamine Phosphoribosyldiphosphate Amidotransferase | L-glutamine + H2O + 5-Phospho-alpha-D-ribose 1-diphosphate -> L-glutamate + Diphosphate + 5-Phospho-beta-D-ribosylamine | cytosol | 2.4.2.14 | CJ185_RS07705 | -
phosphoribosylglycinamide synthetase | ATP + Glycine + 5-Phospho-beta-D-ribosylamine -> ADP + N1-(5-Phospho-D-ribosyl)glycinamide + H+ + phosphate | cytosol | 6.3.4.13 | CJ185_RS04815 | -
phosphoribosylglycinamide formyltransferase, irreversible | 10-Formyltetrahydrofolate + N1-(5-Phospho-D-ribosyl)glycinamide -> N2-Formyl-N1-(5-phospho-D-ribosyl)glycinamide + H+ + 5,6,7,8-Tetrahydrofolate | cytosol | 2.1.2.2 | CJ185_RS07370 | -
Phosphoribosylformylglycinamidine Synthase | ATP + N2-Formyl-N1-(5-phospho-D-ribosyl)glycinamide + L-glutamine + H2O -> ADP + 2-(Formamido)-N1-(5-phospho-D-ribosyl)acetamidine + L-glutamate + H+ + phosphate | cytosol | 6.3.5.3 | CJ185_RS04795 and unknown gene and CJ185_RS04790 | -
phosphoribosylaminoimidazole synthase | ATP + 2-(Formamido)-N1-(5-phospho-D-ribosyl)acetamidine -> ADP + 5-amino-1-(5-phospho-D-ribosyl)imidazole + 2 H+ + phosphate | cytosol | 6.3.3.1 | CJ185_RS07710 | -
Phosphoribosylaminoimidazole carboxylase | 5-amino-1-(5-phospho-D-ribosyl)imidazole + ATP + Bicarbonate -> 5-amino-1-(5-phospho-D-ribosyl)imidazole-4-carboxylate + ADP + H+ + phosphate | cytosol | 4.1.1.21 | CJ185_RS03010 and CJ185_RS03015 | -
phosphoribosylaminoimidazolesuccinocarboxamide synthase | 5-amino-1-(5-phospho-D-ribosyl)imidazole-4-carboxylate + L-aspartate + ATP -> (S)-2-[5-Amino-1-(5-phospho-D-ribosyl)imidazole-4-carboxamido]succinate + ADP + H+ + phosphate | cytosol | 6.3.2.6 | CJ185_RS04805 | -

Genes: CJ185_RS06185, CJ185_RS07365, CJ185_RS03010, CJ185_RS03015, CJ185_RS07370, CJ185_RS07705, CJ185_RS04815, CJ185_RS07710, CJ185_RS04805, CJ185_RS04795, CJ185_RS04790